One subsystem of 16bestgem Fragilariopsis cylindrus, a genome-scale metabolic model of Fragilariopsis cylindrus: 3 reactions and 6 genes.

1. L-2-Aminoadipate:2-oxoglutarate aminotransferase
   L-2-aminoadipate + 2-oxoglutarate <-> L-glutamate + 2-oxoadipate  (cytosol)
   Genes: (FRACYDRAFT_186048) or (FRACYDRAFT_190993)

2. 2-oxoglutarate dehydrogenase complex protein
   2-oxoadipate + NAD+ + CoA -> CO2 + NADH + glutaryl-CoA  (cytosol)
   Genes: (FRACYDRAFT_269253) or (FRACYDRAFT_232580)

3. L-Pipecolate:oxygen 1,6-oxidoreductase
   L-pipecolate + dioxygen -> H+ + 1-piperideine 6-carboxylate + hydrogen peroxide  (cytosol)
   Genes: (FRACYDRAFT_183226) or (FRACYDRAFT_246771)

Subsystem: L-lysine degradation II (L-pipecolate pathway)